Mariniplasma_anaerobium (FreilichLab/Supplementary_methanogenesis): Nicotinate and nicotinamide metabolism
Organism: Mariniplasma anaerobium
13 reactions and 7 genes.
The model file names no subsystems; reactions are grouped by the subsystem or pathway that their identifiers have in BiGG, VMH, KEGG or MetaCyc, so a group may be only a fragment of its pathway.

reaction | equation | compartment | EC | gene rule | PMID
rxn00077_c0: ATP:NAD+ 2'-phosphotransferase | ATP + NAD -> ADP + NADP | cytosol_0 | 2.7.1.23 | - | -
rxn02988_c0: glycerone phosphate iminosuccinate alkyltransferase cyclizing | Glycerone-phosphate + Iminoaspartate -> 2 H2O + Phosphate + Quinolinate + H+ | cytosol_0 | 2.5.1.72 | - | -
rxn02402_c0: Nicotinate nucleotide pyrophosphate phosphoribosyltransferase carboxylating | PRPP + Quinolinate + 2 H+ -> Nicotinate ribonucleotide + CO2 + PPi | cytosol_0 | 2.4.2.19 | - | -
rxn01265_c0: Nicotinate D ribonucleotide diphosphate phosphoribosyltransferase | Nicotinate ribonucleotide + PPi <-> PRPP + H+ + Niacin | cytosol_0 | 2.4.2.11 | fig_6666666_941704_peg_1089 | -
rxn01647_c0: Nicotinate D-ribonucleoside:orthophosphate ribosyltransferase | Nicotinate D-ribonucleoside + Phosphate <-> Ribose 1-phosphate + Niacin | cytosol_0 | 2.4.2.1 | fig_6666666_941704_peg_1542 or fig_6666666_941704_peg_833 | -
rxn01646_c0: N-Ribosylnicotinamide:orthophosphate ribosyltransferase | Phosphate + N-Ribosylnicotinamide <-> Ribose 1-phosphate + Nicotinamide | cytosol_0 | 2.4.2.1 | fig_6666666_941704_peg_1542 or fig_6666666_941704_peg_833 | -
rxn02400_c0: Nicotinate D-ribonucleotide phosphohydrolase | H2O + Nicotinate ribonucleotide -> Nicotinate D-ribonucleoside + Phosphate + H+ | cytosol_0 | 3.1.3.5 | fig_6666666_941704_peg_1352 | -
rxn02155_c0: ATP:nicotinamide-nucleotide adenylyltransferase | Nicotinate ribonucleotide + ATP <-> Deamido-NAD + PPi | cytosol_0 | 2.7.7.1, 2.7.7.18 | fig_6666666_941704_peg_726 | -
rxn00138_c0: deamido NAD plus ammonia ligase AMP forming | NH3 + ATP + Deamido-NAD -> NAD + PPi + AMP | cytosol_0 | 6.3.1.5, 6.3.5.1 | fig_6666666_941704_peg_727 | -
rxn00190_c0: Deamido-NAD+:L-glutamine amido-ligase (AMP-forming) | H2O + L-Glutamine + ATP + Deamido-NAD -> L-Glutamate + NAD + PPi + AMP | cytosol_0 | 6.3.5.1 | fig_6666666_941704_peg_727 | -
rxn01670_c0: Nicotinamide ribonucleotide phosphohydrolase | H2O + Nicotinamide ribonucleotide -> Phosphate + H+ + N-Ribosylnicotinamide | cytosol_0 | 3.1.3.5 | fig_6666666_941704_peg_1352 | -
rxn01671_c0: ATP:N-ribosylnicotinamide 5'-phosphotransferase | ATP + N-Ribosylnicotinamide <-> ADP + Nicotinamide ribonucleotide | cytosol_0 | 2.7.1.22 | fig_6666666_941704_peg_880 | -
rxn00105_c0: ATP:nicotinamide-nucleotide adenylyltransferase | ATP + Nicotinamide ribonucleotide <-> NAD + PPi | cytosol_0 | 2.7.7.1, 2.7.7.18 | fig_6666666_941704_peg_726 | -